MapMan bin: Carbohydrate metabolism > starch metabolism > granule initiation > initiation factor (PTST2)
Species: Selaginella moellendorffii
Database: MapMan bin assignment (PLAZA 5.0)
Identifier: 3.2.1.1
Parent bin: Carbohydrate metabolism > starch metabolism > granule initiation

Genes assigned to this bin (1):
- SMO353G0350
